IMP biosynthesis via salvage pathway in Stappia indica

Class: Purine metabolism. Proteins placed by automatic annotation (unreviewed entries).

Sub-pathway: IMP from hypoxanthine
Step 1 of 1: hypoxanthine phosphoribosyltransferase (EC 2.4.2.8). Genes: SAMN05421512_10398 (A0A285RY60)
  GMP + diphosphate = guanine + 5-phospho-alpha-D-ribose 1-diphosphate [RHEA:25424]
  IMP + diphosphate = hypoxanthine + 5-phospho-alpha-D-ribose 1-diphosphate [RHEA:17973]
